Lipid metabolism > lipid droplet-associated activities > dehydrogenase (STEROLEOSIN/SLO/HSD)
Oryza sativa ssp. japonica, MapMan bin assignment (PLAZA 5.0)

Identifier: 5.9.4
Parent bin: Lipid metabolism > lipid droplet-associated activities

Genes assigned to this bin (7):
LOC107275656 LOC4329454 LOC4334744 LOC4335678 LOC4335679 LOC4350557 LOC4352184
